Organism: Streptomyces palmae. Proteins placed by automatic annotation (unreviewed entries).

Member: trehalose-phosphatase (EC 3.1.3.12). Genes: otsB (E4099_23755, A0A4Z0GKD0)
  alpha,alpha-trehalose 6-phosphate + H2O = alpha,alpha-trehalose + phosphate [RHEA:23420]
Other members. Genes: treZ (E4099_10875, A0A4Z0H8I6)

Pathway: trehalose biosynthesis (glycan biosynthesis) in Streptomyces palmae.
